L-lysine degradation via saccharopine pathway in Pseudomonas baltica

Class: Amino-acid degradation. Proteins placed by automatic annotation (unreviewed entries).

Sub-pathway: glutaryl-CoA from L-lysine
Step 6 of 6: dihydrolipoyllysine-residue succinyltransferase (EC 2.3.1.61). Genes: odhB (H7993_00125, A0A7X1G2W4)
  N(6)-[(R)-dihydrolipoyl]-L-lysyl-[protein] + succinyl-CoA = N(6)-[(R)-S(8)-succinyldihydrolipoyl]-L-lysyl-[protein] + CoA [RHEA:15213]
